PpGpp biosynthesis in Selenihalanaerobacter shriftii

Class: Purine metabolism. Proteins placed by automatic annotation (unreviewed entries).

Sub-pathway: ppGpp from GTP
Step 1 of 2: GTP diphosphokinase (EC 2.7.6.5). Genes: SAMN02745118_01661 (A0A1T4MZG5)
  GTP + ATP = guanosine 3'-diphosphate 5'-triphosphate + AMP [RHEA:22088]
